EMBL GEMs Desulfovibrio magneticus RS 1: Energy Metabolism
Organism: Desulfovibrio magneticus RS 1
9 reactions and 15 genes.
The model file names no subsystems; reactions are grouped by the subsystem or pathway that their identifiers have in BiGG, VMH, KEGG or MetaCyc, so a group may be only a fragment of its pathway.

1. Formate Dehydrogenase (menaquinone-8) (periplasm) 2 protons, EC 1.2.2.1
   3 H+ [cytosol] + Menaquinone 8 [cytosol] + Formate [periplasm] -> Menaquinol 8 [cytosol] + CO2 [periplasm] + 2 H+ [periplasm]
   Genes: WP_015859988.1 and WP_015859989.1 and WP_043600576.1 and WP_081429610.1

2. Quinon:iron(III) oxidoreductase
   2 Fe3+ [extracellular space] + Ubiquinol [cytosol] -> 2 Fe2+ [extracellular space] + 2 H+ [extracellular space] + Ubiquinone [cytosol]

3. Flavodoxin : nadp reductase
   2 Flavodoxin reduced + H+ + NADH + 2 NADP+ <-> 2 Flavodoxin semi oxidized + NAD+ + 2 NADPH  (cytosol)

4. NADH dehydrogenase
   3 H+ [cytosol] + NADH [cytosol] + Ubiquinone [cytosol] -> NAD+ [cytosol] + 2 H+ [extracellular space] + Ubiquinol [cytosol]
   Genes: WP_012749825.1 or WP_012750349.1 or WP_012750350.1 or WP_015861443.1

5. Succinate dehydrogenase cytochrome b
   FADH2 + Ubiquinone -> FAD + Ubiquinol  (cytosol)
   Genes: WP_015859908.1

6. Ferredoxin NADH linked hydrogenase
   3 H+ + NADH + Ferredoxin (reduced form 4:2) -> 2 H2 + NAD+ + Ferredoxin (oxidized form 4:2)  (cytosol)
   Genes: (WP_012749825.1 and WP_012749827.1 and WP_012749828.1) or (WP_012750349.1 and WP_012750350.1 and WP_012750351.1)

7. Ferredoxin NADPH linked hydrogenase
   2 H2 + NADP+ + Ferredoxin (oxidized form 4:2) <-> 3 H+ + NADPH + Ferredoxin (reduced form 4:2)  (cytosol)
   Genes: WP_012749825.1 and WP_012749827.1 and WP_012749828.1

8. Rubredoxin oxidoreductase
   NADH + 2 Rubredoxin oxidized -> H+ + NAD+ + 2 Rubredoxin reduced  (cytosol)
   Genes: WP_006922553.1 and WP_015861289.1

9. Rubredoxin oxygen reductase
   4 H+ + O2 + 4 Rubredoxin reduced -> 2 H2O + 4 Rubredoxin oxidized  (cytosol)
   Genes: WP_006922553.1 and WP_043601845.1

Genes: WP_015859988.1, WP_015859989.1, WP_043600576.1, WP_081429610.1, WP_012749825.1, WP_012749827.1, WP_012749828.1, WP_012750349.1, WP_012750350.1, WP_012750351.1, WP_015861443.1, WP_006922553.1, WP_015861289.1, WP_043601845.1, WP_015859908.1